Organism: Colletotrichum plurivorum. Proteins placed by automatic annotation (unreviewed entries).

Sub-pathway: phenylpyruvate from prephenate
Step 1 of 1: prephenate dehydratase (EC 4.2.1.51). Genes: CPLU01_01657 (A0A8H6NNT0)
  prephenate + H(+) = 3-phenylpyruvate + CO2 + H2O [RHEA:21648]

Pathway: L-phenylalanine biosynthesis (amino-acid biosynthesis) in Colletotrichum plurivorum.
